One subsystem of EMBL GEMs Methylomonas koyamae R 45383, a genome-scale metabolic model of Methylomonas koyamae R 45383: 3 reactions and 4 genes.
The model file names no subsystems; reactions are grouped by the subsystem or pathway that their identifiers have in BiGG, VMH, KEGG or MetaCyc, so a group may be only a fragment of its pathway.

- Crotonoyl-CoA + H+ + NADH → Butanoyl-CoA + NAD+ in the cytosol. Acyl-CoA dehydrogenase (butanoyl-CoA) (EC 1.3.99.2), encoded by WP_064029154.1 or WP_064029155.1.
- H+ + Trans-Hex-2-enoyl-CoA + NADH → Hexanoyl-CoA (n-C6:0CoA) + NAD+ in the cytosol. Acyl-CoA dehydrogenase (hexanoyl-CoA) (EC 1.3.1.44), encoded by WP_064029154.1.
- ATP + CoA + Tetradecanoate (n-C14:0) → AMP + Diphosphate + Tetradecanoyl-CoA (n-C14:0CoA) in the cytosol. Fatty acid  CoA ligase  tetradecanoate, encoded by WP_064024591.1 or WP_064027468.1.

Genes: WP_064029154.1, WP_064029155.1, WP_064024591.1, WP_064027468.1

Subsystem: Fatty Acid Degradation